Pyrimidine metabolism in Acidovorax delafieldii CCH4 A2
Subsystem of EMBL GEMs Acidovorax delafieldii CCH4 A2, a genome-scale metabolic model of Acidovorax delafieldii CCH4 A2. It holds 3 reactions and 2 genes.
The model file names no subsystems; reactions are grouped by the subsystem or pathway that their identifiers have in BiGG, VMH, KEGG or MetaCyc, so a group may be only a fragment of its pathway.

reaction | equation | compartment | EC | gene rule | PMID
DCTPD2: DCTP deaminase | CTP + H+ + H2O => Ammonium + UTP | cytosol | 3.5.4.13 | WP_060980010.1 | -
NTP7: Nucleoside-triphosphatase (UTP) | H2O + UTP => H+ + Phosphate + UDP | cytosol | 3.6.1.5 | WP_060979211.1 | -
PYK5: Pyruvate kinase(5) | H+ + IDP + Phosphoenolpyruvate => ITP + Pyruvate | cytosol | 2.7.1.40 | - | -